One subsystem of AGORA2 Slackia equolifaciens DSM 24851, a genome-scale metabolic model of Slackia equolifaciens DSM 24851, version 2.01: 3 reactions and 1 gene.

reaction | equation | compartment | EC | gene rule | PMID
Aminobutyraldehyde Dehydrogenase | 4-Aminobutanal + H2O + NAD+ => 4-Aminobutanoate + 2 H+ + NADH | cytosol | 1.2.1.-, 1.2.1.19, 1.2.1.3 | Slackia_equolifaciens_DSM_24851__.RAST.CDS.469 | -
4-Aminobutyraldehyde:nad[c]+ oxidoreductase | 4-Aminobutanal + H2O + NADP+ <=> 4-Aminobutanoate + 2 H+ + NADPH | cytosol | 1.2.1.3 | Slackia_equolifaciens_DSM_24851__.RAST.CDS.469 | -
Beta-Aminopropion Aldehyde:NAD+ Oxidoreductase | beta-Aminopropion aldehyde + H2O + NAD+ => beta-alanine + 2 H+ + NADH | cytosol | - | Slackia_equolifaciens_DSM_24851__.RAST.CDS.469 | -

Subsystem: Beta-alanine metabolism